# Alanine, aspartate and glutamate metabolism - Pelagerythrobacter marensis
KEGG pathway amx00250
Organism: Pelagerythrobacter marensis (Prokaryotes > Bacteria > Alphaproteobacteria > Pelagerythrobacter)
Genes are placed on KEGG's reference pathway by orthology. The organism may not use every step.
Class: Metabolism > Amino acid metabolism

Reactions
  Succinate semialdehyde => Succinate. Succinate semialdehyde + NAD+ + H2O <=> Succinate + NADH + H+ (R00713, EC 1.2.1.16). Catalysed by succinate-semialdehyde dehydrogenase / glutarate-semialdehyde dehydrogenase: AM2010_1861, AM2010_2606.
  Succinate semialdehyde => Succinate. Succinate semialdehyde + NADP+ + H2O <=> Succinate + NADPH + H+ (R00714, EC 1.2.1.16, 1.2.1.79). Catalysed by succinate-semialdehyde dehydrogenase / glutarate-semialdehyde dehydrogenase: AM2010_1861, AM2010_2606.
  L-Glutamate <=> Ammonia + 2-Oxoglutarate. L-Glutamate + NAD+ + H2O <=> 2-Oxoglutarate + Ammonia + NADH + H+ (R00243, EC 1.4.1.2). Catalysed by glutamate dehydrogenase: AM2010_2357.
  L-Glutamate <=> Ammonia + 2-Oxoglutarate. L-Glutamate + NADP+ + H2O <=> 2-Oxoglutarate + Ammonia + NADPH + H+ (R00248, EC 1.4.1.13). Catalysed by glutamate synthase (NADPH) large chain: AM2010_2645; glutamate synthase (NADPH) small chain: AM2010_2646.
  L-Glutamine + 2-Oxoglutarate => L-Glutamate. 2 L-Glutamate + NADP+ <=> L-Glutamine + 2-Oxoglutarate + NADPH + H+ (R00114, EC 1.4.1.13). Catalysed by glutamate synthase (NADPH) large chain: AM2010_2645; glutamate synthase (NADPH) small chain: AM2010_2646.
  L-Glutamate => L-Glutamine. ATP + L-Glutamate + Ammonia <=> ADP + Orthophosphate + L-Glutamine (R00253, EC 6.3.1.2). Catalysed by glutamine synthetase: AM2010_409.
  L-Glutamine => Ammonia + L-Glutamate. L-Glutamine + H2O <=> L-Glutamate + Ammonia (R00256, EC 3.5.1.2, 6.3.5.5). Catalysed by carbamoyl-phosphate synthase large subunit: AM2010_834; carbamoyl-phosphate synthase small subunit: AM2010_832; phosphoribosylformylglycinamidine synthase subunit PurQ / glutaminase: AM2010_1416.
  L-Glutamine => Carbamoyl phosphate. 2 ATP + L-Glutamine + HCO3- + H2O <=> 2 ADP + Orthophosphate + L-Glutamate + Carbamoyl phosphate (R00575, EC 6.3.5.5). Catalysed by carbamoyl-phosphate synthase large subunit: AM2010_834; carbamoyl-phosphate synthase small subunit: AM2010_832.
  L-Glutamine => D-Glucosamine 6-phosphate. L-Glutamine + D-Fructose 6-phosphate <=> L-Glutamate + D-Glucosamine 6-phosphate (R00768, EC 2.6.1.16). Catalysed by glutamine---fructose-6-phosphate transaminase (isomerizing): AM2010_1453.
  L-Glutamine => 5-Phosphoribosylamine. 5-Phosphoribosylamine + Diphosphate + L-Glutamate <=> L-Glutamine + 5-Phospho-alpha-D-ribose 1-diphosphate + H2O (R01072, EC 2.4.2.14). Catalysed by amidophosphoribosyltransferase: AM2010_588.
  (S)-1-Pyrroline-5-carboxylate <=> L-Glutamate. (S)-1-Pyrroline-5-carboxylate + NAD+ + 2 H2O <=> L-Glutamate + NADH + H+ (R00707, EC 1.2.1.88). Catalysed by RHH-type transcriptional regulator, proline utilization regulon repressor / proline dehydrogenase / delta 1-pyrroline-5-carboxylate dehydrogenase: AM2010_2320.
  (S)-1-Pyrroline-5-carboxylate <=> L-Glutamate. (S)-1-Pyrroline-5-carboxylate + NADP+ + 2 H2O <=> L-Glutamate + NADPH + H+ (R00708, EC 1.2.1.88). Catalysed by RHH-type transcriptional regulator, proline utilization regulon repressor / proline dehydrogenase / delta 1-pyrroline-5-carboxylate dehydrogenase: AM2010_2320.
  Pyruvate => L-Alanine. L-Alanine + NAD+ + H2O <=> Pyruvate + Ammonia + NADH + H+ (R00396, EC 1.4.1.1). Catalysed by alanine dehydrogenase: AM2010_2472, AM2010_1862.
  L-Aspartate <=> Oxaloacetate. L-Aspartate + 2-Oxoglutarate <=> Oxaloacetate + L-Glutamate (R00355, EC 2.6.1.1). Catalysed by aspartate aminotransferase: AM2010_2431.
  L-Aspartate => Oxaloacetate. L-Aspartate + H2O + Oxygen <=> Oxaloacetate + Ammonia + Hydrogen peroxide (R00357, EC 1.4.3.16). Catalysed by L-aspartate oxidase: AM2010_2512.
  L-Asparagine => L-Aspartate. L-Asparagine + H2O <=> L-Aspartate + Ammonia (R00485, EC 3.5.1.1). Catalysed by L-asparaginase: AM2010_1235; L-asparaginase / beta-aspartyl-peptidase: AM2010_2669.
  L-Aspartate <=> D-Aspartate (R00491, EC 5.1.1.13). Catalysed by aspartate racemase: AM2010_1268.
  L-Aspartate <=> L-Asparagine. ATP + L-Aspartate + L-Glutamine + H2O <=> AMP + Diphosphate + L-Asparagine + L-Glutamate (R00578, EC 6.3.5.4). Catalysed by asparagine synthase (glutamine-hydrolysing): AM2010_1330.
  L-Aspartate => N6-(1,2-Dicarboxyethyl)-AMP. GTP + IMP + L-Aspartate <=> GDP + Orthophosphate + N6-(1,2-Dicarboxyethyl)-AMP (R01135, EC 6.3.4.4). Catalysed by adenylosuccinate synthase: AM2010_1249.
  N6-(1,2-Dicarboxyethyl)-AMP => Fumarate. N6-(1,2-Dicarboxyethyl)-AMP <=> Fumarate + AMP (R01083, EC 4.3.2.2). Catalysed by adenylosuccinate lyase: AM2010_614.
  L-Aspartate => N-Carbamoyl-L-aspartate. Carbamoyl phosphate + L-Aspartate <=> Orthophosphate + N-Carbamoyl-L-aspartate (R01397, EC 2.1.3.2). Catalysed by aspartate carbamoyltransferase catalytic subunit: AM2010_312.
  L-Aspartate => N-(L-Arginino)succinate. ATP + L-Citrulline + L-Aspartate <=> AMP + Diphosphate + N-(L-Arginino)succinate (R01954, EC 6.3.4.5). Catalysed by argininosuccinate synthase: AM2010_555.
  N-(L-Arginino)succinate => Fumarate. N-(L-Arginino)succinate <=> Fumarate + L-Arginine (R01086, EC 4.3.2.1). Catalysed by argininosuccinate lyase: AM2010_1244.
